Protein glycosylation in Leishmania braziliensis

Class: Protein modification. Proteins placed by automatic annotation (unreviewed entries).

Member: UDP-N-acetylglucosamine--dolichyl-phosphate N-acetylglucosaminephosphotransferase (EC 2.7.8.15). Genes: A1Y2M4, LBRM_35_4430 (A4HPT7)
  a di-trans,poly-cis-dolichyl phosphate + UDP-N-acetyl-alpha-D-glucosamine = an N-acetyl-alpha-D-glucosaminyl-diphospho-di-trans,poly-cis-dolichol + UMP [RHEA:13289]
Member: dolichyl-phosphate beta-D-mannosyltransferase (EC 2.4.1.83). Genes: DPMS (LBRM_35_0300, A4HNN0)
  a di-trans,poly-cis-dolichyl phosphate + GDP-alpha-D-mannose = a di-trans,poly-cis-dolichyl beta-D-mannosyl phosphate + GDP [RHEA:21184]
Member: dolichyl-diphosphooligosaccharide--protein glycotransferase (EC 2.4.99.18). Genes: LBRM_27_0430 (A4HFF9), LBRM_34_1050 (A4HMD5), LBRM_34_1060 (A4HMD6), LBRM_34_1070 (A4HMD7)
  a di-trans,poly-cis-dolichyl diphosphooligosaccharide + L-asparaginyl-[protein] = N(4)-(oligosaccharide-(1->4)-N-acetyl-beta-D-glucosaminyl-(1->4)-N-acetyl-beta-D-glucosaminyl)-L-asparaginyl-[protein] + a di-trans,poly-cis-dolichyl diphosphate + H(+) [RHEA:22980]
Member: GDP-Man:Man2GlcNAc2-PP-dolichol alpha-1,6-mannosyltransferase (EC 2.4.1.257); GDP-Man:Man1GlcNAc2-PP-dolichol alpha-1,3-mannosyltransferase (EC 2.4.1.132). Genes: LBRM_20_1920 (A4HAV3)
  an alpha-D-Man-(1->3)-beta-D-Man-(1->4)-beta-D-GlcNAc-(1->4)-alpha-D-GlcNAc-diphospho-di-trans,poly-cis-dolichol + GDP-alpha-D-mannose = an alpha-D-Man-(1->3)-[alpha-D-Man-(1->6)]-beta-D-Man-(1->4)-beta-D-GlcNAc-(1->4)-alpha-D-GlcNAc-diphospho-di-trans,poly-cis-dolichol + GDP + H(+) [RHEA:29519]
  a beta-D-Man-(1->4)-beta-D-GlcNAc-(1->4)-alpha-D-GlcNAc-diphospho-di-trans,poly-cis-dolichol + GDP-alpha-D-mannose = an alpha-D-Man-(1->3)-beta-D-Man-(1->4)-beta-D-GlcNAc-(1->4)-alpha-D-GlcNAc-diphospho-di-trans,poly-cis-dolichol + GDP + H(+) [RHEA:29515]
Other members. Genes: LbrM_07_1270 (A4H567), LBRM_15_0840 (A4H853), LBRM_27_1660 (A4HFS9), LBRM_29_2090 (A4HHL1)
